Pentose phosphate pathway in Oxalobacter formigenes HC-1

Genome GCF_002127965.1 (Betaproteobacteria); 4 of 8 orthologous groups present.

- Rpe, Ribulose-5-phosphate 3-epimerase (COG0036; EC 5.1.3.1): BRW83_RS02545 (WP_005881832.1, 226 aa), BRW83_RS05395 (WP_005880895.1, 222 aa)
  D-ribulose 5-phosphate = D-xylulose 5-phosphate
- RpiA, Ribose 5-phosphate isomerase A (COG0120; EC 5.3.1.6): BRW83_RS04360 (WP_005881236.1, 225 aa)
  aldehydo-D-ribose 5-phosphate = D-ribulose 5-phosphate
- TktA, Transketolase (COG0021; EC 2.2.1.1): BRW83_RS00775 (WP_005882456.1, 665 aa)
  D-sedoheptulose 7-phosphate + D-glyceraldehyde 3-phosphate = aldehydo-D-ribose 5-phosphate + D-xylulose 5-phosphate
- TalB, Transaldolase (COG0176; EC 2.2.1.2): BRW83_RS10865 (WP_005879412.1, 311 aa)
  D-sedoheptulose 7-phosphate + D-glyceraldehyde 3-phosphate = D-erythrose 4-phosphate + beta-D-fructose 6-phosphate
Not found in this genome: Zwf (COG0364), Pgl (COG0363), Gnd (COG0362), RpiB (COG0698)
